Acetyl-CoA biosynthesis in Umboniibacter marinipuniceus

Class: Metabolic intermediate biosynthesis. Proteins placed by automatic annotation (unreviewed entries).

Sub-pathway: acetyl-CoA from acetate
Step 1 of 2: acetate kinase (EC 2.7.2.1). Genes: ackA (DFR27_1028, A0A3M0A819)
  acetate + ATP = acetyl phosphate + ADP [RHEA:11352]
Step 2 of 2: phosphate acetyltransferase (EC 2.3.1.8). Genes: DFR27_1027 (A0A3M0AQE9)
  acetyl-CoA + phosphate = acetyl phosphate + CoA [RHEA:19521]
